UMP biosynthesis via salvage pathway in Candidatus Pantoea deserta

Class: Pyrimidine metabolism. Proteins placed by automatic annotation (unreviewed entries).

Sub-pathway: UMP from uridine
Step 1 of 1: uridine/cytidine kinase (EC 2.7.1.48). Genes: udk (BBB56_11970, A0A3N4PL00)
  uridine + ATP = UMP + ADP + H(+) [RHEA:16825]
  cytidine + ATP = CMP + ADP + H(+) [RHEA:24674]

Sub-pathway: uracil from uridine (phosphorylase route)
Step 1 of 1: uridine phosphorylase (EC 2.4.2.3); pyrimidine-nucleoside phosphorylase (EC 2.4.2.2). Genes: BBB56_11750 (A0A3N4NYV5)
  uridine + phosphate = alpha-D-ribose 1-phosphate + uracil [RHEA:24388]

Sub-pathway: UMP from uracil
Step 1 of 1: uracil phosphoribosyltransferase (EC 2.4.2.9). Genes: upp (BBB56_08180, A0A3N4PS03)
  UMP + diphosphate = 5-phospho-alpha-D-ribose 1-diphosphate + uracil [RHEA:13017]
